Organism: Halococcus thailandensis JCM 13552. Proteins placed by automatic annotation (unreviewed entries).

Sub-pathway: 4-methyl-5-(2-phosphoethyl)-thiazole from 5-(2-hydroxyethyl)-4-methylthiazole
Step 1 of 1: hydroxyethylthiazole kinase (EC 2.7.1.50). Genes: thiM (C451_13756, M0N2S0)
  5-(2-hydroxyethyl)-4-methylthiazole + ATP = 4-methyl-5-(2-phosphooxyethyl)-thiazole + ADP + H(+) [RHEA:24212]

Sub-pathway: thiamine phosphate from 4-amino-2-methyl-5-diphosphomethylpyrimidine and 4-methyl-5-(2-phosphoethyl)-thiazole
Step 1 of 1: thiamine phosphate synthase (EC 2.5.1.3). Genes: thiE (C451_13751, M0N1H7)
  2-[(2R,5Z)-2-carboxy-4-methylthiazol-5(2H)-ylidene]ethyl phosphate + 4-amino-2-methyl-5-(diphosphooxymethyl)pyrimidine + 2 H(+) = thiamine phosphate + CO2 + diphosphate [RHEA:47844]
  2-(2-carboxy-4-methylthiazol-5-yl)ethyl phosphate + 4-amino-2-methyl-5-(diphosphooxymethyl)pyrimidine + 2 H(+) = thiamine phosphate + CO2 + diphosphate [RHEA:47848]
  4-methyl-5-(2-phosphooxyethyl)-thiazole + 4-amino-2-methyl-5-(diphosphooxymethyl)pyrimidine + H(+) = thiamine phosphate + diphosphate [RHEA:22328]

Sub-pathway: thiamine diphosphate from thiamine phosphate
Step 1 of 1: thiamine-phosphate kinase (EC 2.7.4.16). Genes: thiL (C451_08945, M0N9N1)
  thiamine phosphate + ATP = thiamine diphosphate + ADP [RHEA:15913]

Not placed at a step:
Member: phosphomethylpyrimidine synthase (EC 4.1.99.17). Genes: thiC (C451_19028, M0MZ21)
  5-amino-1-(5-phospho-beta-D-ribosyl)imidazole + S-adenosyl-L-methionine = 4-amino-2-methyl-5-(phosphooxymethyl)pyrimidine + CO + 5'-deoxyadenosine + formate + L-methionine + 3 H(+) [RHEA:24840]
Member: sulfide-dependent adenosine diphosphate thiazole synthase (EC 2.4.2.59). Genes: thi4 (C451_13761, M0N3X9)
  hydrogen sulfide + glycine + NAD(+) = ADP-5-ethyl-4-methylthiazole-2-carboxylate + nicotinamide + 3 H2O + H(+) [RHEA:55704]

Pathway: thiamine diphosphate biosynthesis (cofactor biosynthesis) in Halococcus thailandensis JCM 13552.
